DTTP biosynthesis in Glycomyces buryatensis

Class: Pyrimidine metabolism. Proteins placed by automatic annotation (unreviewed entries).

Member: thymidylate synthase (FAD) (EC 2.1.1.148). Genes: thyX (FAB82_00195, A0A4S8QJR0)
  dUMP + (6R)-5,10-methylene-5,6,7,8-tetrahydrofolate + NADPH + H(+) = dTMP + (6S)-5,6,7,8-tetrahydrofolate + NADP(+) [RHEA:29043]
